Pathway: Methane metabolism - Trueperella bialowiezensis
KEGG pathway tbw00680
Organism: Trueperella bialowiezensis (Prokaryotes > Bacteria > Actinomycetota > Trueperella)
The steps and any description are KEGG's general ones. This genome's genes are matched to them by orthology.
Class: Metabolism > Energy metabolism

Serine biosynthesis, glycerate-3P => serine (module M00020, complete in this genome):
1. 3-Phospho-D-glycerate => 3-Phosphonooxypyruvate. 3-Phospho-D-glycerate + NAD+ <=> 3-Phosphonooxypyruvate + NADH + H+ (R01513, EC 1.1.1.95). Catalysed by D-3-phosphoglycerate dehydrogenase / 2-oxoglutarate reductase: serA_1 (NCTC13354_00305).
2. 3-Phosphonooxypyruvate => O-Phospho-L-serine. O-Phospho-L-serine + 2-Oxoglutarate <=> 3-Phosphonooxypyruvate + L-Glutamate (R04173, EC 2.6.1.52). Catalysed by phosphoserine aminotransferase: serC (NCTC13354_00791).
3. O-Phospho-L-serine => L-Serine. O-Phospho-L-serine + H2O <=> L-Serine + Orthophosphate (R00582, EC 3.1.3.3). Catalysed by phosphoserine phosphatase: serB (NCTC13354_00024).

Formaldehyde assimilation, ribulose monophosphate pathway (module M00345, partly present):
1. D-Ribulose 5-phosphate + Formaldehyde => D-arabino-Hex-3-ulose 6-phosphate. Reaction R05338. No gene is listed for this step.
2. D-arabino-Hex-3-ulose 6-phosphate => D-Fructose 6-phosphate. Reaction R05339. No gene is listed for this step.
3. D-Fructose 6-phosphate => D-Fructose 1,6-bisphosphate. ATP + D-Fructose 6-phosphate <=> ADP + D-Fructose 1,6-bisphosphate (R00756, EC 2.7.1.11). Catalysed by 6-phosphofructokinase 1: pfkA (NCTC13354_00460).
4. D-Fructose 1,6-bisphosphate <=> D-Glyceraldehyde 3-phosphate. D-Fructose 1,6-bisphosphate <=> Glycerone phosphate + D-Glyceraldehyde 3-phosphate (R01068, EC 4.1.2.13). Catalysed by fructose-bisphosphate aldolase, class II: fba (NCTC13354_01288).

Further reactions:
Glycine => L-Serine. 5,10-Methylenetetrahydrofolate + Glycine + H2O <=> Tetrahydrofolate + L-Serine (R00945, EC 2.1.2.1). Catalysed by glycine hydroxymethyltransferase: glyA1 (NCTC13354_01649).
2-Phospho-D-glycerate <=> Phosphoenolpyruvate. 2-Phospho-D-glycerate <=> Phosphoenolpyruvate + H2O (R00658, EC 4.2.1.11). Catalysed by enolase 1/2/3: eno (NCTC13354_00713).
Oxaloacetate => (S)-Malate. (S)-Malate + NAD+ <=> Oxaloacetate + NADH + H+ (R00342, EC 1.1.1.37). Catalysed by malate dehydrogenase: mdh (NCTC13354_01638).
Acetate <=> Acetyl phosphate. ATP + Acetate <=> ADP + Acetyl phosphate (R00315, EC 2.7.2.1). Catalysed by acetate kinase: ackA (NCTC13354_00474).
Acetyl phosphate <=> Acetyl-CoA. Acetyl-CoA + Orthophosphate <=> CoA + Acetyl phosphate (R00230, EC 2.3.1.8). Catalysed by phosphate acetyltransferase: pta (NCTC13354_00473).
Coenzyme F420-0 => Coenzyme F420-1. Coenzyme F420-0 + GTP + L-Glutamate <=> Coenzyme F420-1 + GDP + Orthophosphate (R09399, EC 6.3.2.31). Catalysed by coenzyme F420-0:L-glutamate ligase / coenzyme F420-1:gamma-L-glutamate ligase: NCTC13354_00400.
Coenzyme F420-1 => Coenzyme F420. Coenzyme F420-1 + GTP + L-Glutamate <=> Coenzyme F420 + GDP + Orthophosphate (R09400, EC 6.3.2.34). Catalysed by coenzyme F420-0:L-glutamate ligase / coenzyme F420-1:gamma-L-glutamate ligase: NCTC13354_00400.
(2R)-3-Sulfolactate => 3-Sulfopyruvate. (2R)-3-Sulfolactate + NAD+ <=> 3-Sulfopyruvate + NADH + H+ (R07136, EC 1.1.1.37). Catalysed by malate dehydrogenase: mdh.
L-Serine => 5,10-Methylenetetrahydromethanopterin. L-Serine + 5,6,7,8-Tetrahydromethanopterin <=> 5,10-Methylenetetrahydromethanopterin + Glycine + H2O (R09099, EC 2.1.2.1). Catalysed by glycine hydroxymethyltransferase: glyA1.
2-Phospho-D-glycerate <=> 3-Phospho-D-glycerate (R01518, EC 5.4.2.11). Catalysed by 2,3-bisphosphoglycerate-dependent phosphoglycerate mutase: gpmA (NCTC13354_00841).

Modules complete in this genome:
Serine biosynthesis, glycerate-3P => serine (M00020)
